Gut microbiome atlas model msp_0406: Reactions with no subsystem (part 1 of 3)
Organism: unclassified Veillonellaceae (metagenomic species pangenome msp_0406)
487 reactions.

1. Triphosphate phosphohydrolase, EC 3.6.1.25, 3.6.1.1
   Phosphate + PPi -> H2O + Triphosphate  (cytosol)

2. ATP:polyphosphate phosphotransferase, EC 2.7.4.1
   ADP + H+ + Triphosphate -> ATP + PPi  (cytosol)

3. adenylate kinase (Inorganic triphosphate), EC 2.7.4.3
   AMP + H+ + Triphosphate <-> ADP + PPi  (cytosol)

4. Adenosine 3',5'-bisphosphate 3'(2')-phosphohydrolase, EC 3.1.3.7
   H2O + Adenosine 3-5-bisphosphate -> Phosphate + AMP + H+  (cytosol)

5. S-Adenosyl-L-homocysteine aminohydrolase, EC 3.5.4.28
   NH3 + S-Inosyl-L-homocysteine -> H2O + S-Adenosyl-homocysteine + H+  (cytosol)

6. S-Adenosyl-L-methionine:uroporphyrin-III C-methyltransferase, EC 2.1.1.107
   2 S-Adenosyl-L-methionine + 2 H+ + Uroporphyrin III <-> 2 S-Adenosyl-homocysteine + Sirohydrochlorin  (cytosol)

7. S-adenosyl-L-methionine:arsenite As-methyltransferase, EC 2.1.1.137
   S-Adenosyl-L-methionine + Arsenite <-> S-Adenosyl-homocysteine + 2 H+ + Methylarsonate  (cytosol)

8. S-adenosyl-L-methionine:cobalt-factor-II C20-methyltransferase, EC 2.1.1.151
   S-Adenosyl-L-methionine + Cobalt-precorrin 2 <-> S-Adenosyl-homocysteine + H+ + Cobalt-precorrin 3  (cytosol)

9. uroporphyrinogen methyltransferase, EC 2.1.1.107
   2 S-Adenosyl-L-methionine + UroporphyrinogenIII <-> 2 S-Adenosyl-homocysteine + 4 H+ + Sirohydrochlorin  (cytosol)

10. sirohydrochlorin ferrochelatase
   Fe2+ + Sirohydrochlorin <-> 2 H+ + Siroheme  (cytosol)

11. Biomass_Bacteria
   54.613 H2O + 59.98 ATP + 0.001787 NAD + 4.5e-05 NADH + 0.000335 NADPH + 0.000112 NADP + 0.000168 CoA + 0.01128 NH3 + 0.000223 FAD + 0.000223 Pyridoxal phosphate + 0.000223 S-Adenosyl-L-methionine + 0.000279 Acetyl-CoA + 0.2557 L-Glutamate + 0.000223 Heme + 0.003008 Mn2+ + 0.5953 Glycine + 0.003008 Zn2+ + 0.4991 L-Alanine + 0.2091 GTP + 0.3334 L-Lysine + 0.2342 L-Aspartate + 0.000223 GSH + 0.00376 Sulfate + 0.2874 L-Arginine + 0.1298 CTP + 0.2557 L-Glutamine + 0.2097 L-Serine + 0.000223 TPP + 0.003008 Cu2+ + 0.1493 L-Methionine + 0.1401 UTP + 0.004512 Ca2+ + 0.05523 L-Tryptophan + 0.18 L-Phenylalanine + 0.134 L-Tyrosine + 3.1e-05 Malonyl-CoA + 9.8e-05 Succinyl-CoA + 0.08899 L-Cysteine + 0.000223 Tetrahydrofolate + 0.004512 Cl- + 0.4378 L-Leucine + 0.02481 dATP + 0.03327 Putrescine + 0.0921 L-Histidine + 0.000223 5-10-Methylenetetrahydrofolate + 0.2148 L-Proline + 0.2342 L-Asparagine + 0.003008 Co2+ + 0.4119 L-Valine + 0.2465 L-Threonine + 0.000223 10-Formyltetrahydrofolate + 0.000223 Chorismate + 0.000223 Riboflavin + 0.02561 dGTP + 0.007519 Mg + 0.006744 Spermidine + 0.2823 L-Isoleucine + 0.000223 5-Methyltetrahydrofolate + 0.02561 dCTP + 0.02481 TTP + 0.000223 Siroheme + 5.5e-05 Bactoprenyl diphosphate + 0.006767 Fe2+ + 0.006767 fe3 + 0.001345 two linked disacharide tripeptide murein units (uncrosslinked, middle of chain) + 0.000605 two disacharide linked murein units, tripeptide crosslinked tetrapeptide (A2pm->D-ala) (middle of chain) + 0.005381 two linked disacharide tetrapeptide murein units (uncrosslinked, middle of chain) + 0.005448 two disacharide linked murein units, tetrapeptide corsslinked tetrapeptide (A2pm->D-ala) (middle of chain) + 0.000673 three disacharide linked murein units (tetrapeptide crosslinked tetrapeptide (A2pm->D-ala) & tetrapeptide corsslinked tetrapeptide (A2pm->D-ala)) (middle of chain) -> 59.81 ADP + 58.8062 Phosphate + 0.7498 PPi + 59.81 H+ + Biomass  (cytosol)

12. 2,3-Diaminopropionate ammonia-lyase, EC 4.3.1.15
   H2O + H+ + 2,3-Diaminopropionate -> 2 NH3 + Pyruvate  (cytosol)

13. Cystathionine L-homocysteine-lyase (deaminating), EC 4.4.1.8
   H2O + Cystathionine <-> NH3 + Pyruvate + Homocysteine  (cytosol)

14. 2-Acetolactate pyruvate-lyase (carboxylating), EC 2.2.1.6
   TPP + ALCTT <-> Pyruvate + 2-Hydroxyethyl-ThPP  (cytosol)

15. (2S)-2-{[1-(R)-carboxyethyl]amino}pentanoate dehydrogenase (NAD+,, EC 1.5.1.28
   NADH + Pyruvate + H+ + L-Norvaline -> H2O + NAD + (2S)-2-{[1-(R)-Carboxyethyl]amino}pentanoate  (cytosol)

16. rxn05938, EC 1.2.7.1
   CoA + Pyruvate + Oxidizedferredoxin -> CO2 + Acetyl-CoA + H+ + Reducedferredoxin  (cytosol)

17. Acetyl-CoA:maltose O-acetyltransferase, EC 2.3.1.79
   Acetyl-CoA + Maltose -> CoA + Acetyl-maltose  (cytosol)

18. KAS8, EC 2.3.1.41
   14 NADPH + Acetyl-CoA + 20 H+ + 7 Malonyl-CoA -> 6 H2O + 14 NADP + 8 CoA + 7 CO2 + Palmitate  (cytosol)

19. b-ketoacyl synthetase (n-C14:0), EC 2.3.1.41
   12 NADPH + Acetyl-CoA + 17 H+ + 6 Malonyl-CoA -> 5 H2O + 12 NADP + 7 CoA + 6 CO2 + Myristic acid  (cytosol)

20. Acyl-CoA:acetate CoA-transferase, EC 2.8.3.8
   Acetate + Acyl-CoA <-> Acetyl-CoA + Alkanate  (cytosol)

21. Acyl-CoA:beta-D-galactoside 6-acetyltransferase, EC 2.3.1.18
   Acetyl-CoA + beta-D-Galactoside -> CoA + 6-Acetyl-beta-D-galactoside  (cytosol)

22. Acetyl-CoA:carbon-dioxide ligase (ADP-forming), EC 6.4.1.2
   Acetyl-CoA + Carboxybiotin-carboxyl-carrier protein -> Malonyl-CoA + Holo-[carboxylase]  (cytosol)

23. KAS1, EC 2.3.1.41
   10 NADPH + 14 H+ + 5 Malonyl-CoA + Isobutyryl-CoA -> 4 H2O + 10 NADP + 6 CoA + 5 CO2 + fa1  (cytosol)

24. FACOAL140(ISO), EC 6.2.1.3
   ATP + CoA + H+ + fa1 -> PPi + AMP + fa1coa  (cytosol)

25. G3POA_BS, EC 2.3.1.15
   Glycerol-3-phosphate + 0.1 Palmitoyl-CoA + 0.03 strcoa + 0.03 Myristoyl-CoA + 0.07 fa11coa + 0.17 fa12coa + 0.01 fa1coa + 0.2 fa3coa + 0.34 fa4coa + 0.05 fa6coa <-> CoA + 0.01 1ag3p_BS  (cytosol)

26. glycerol-3-phosphate O-acyltransferase, EC 2.3.1.15
   Glycerol-3-phosphate + 0.1 Palmitoyl-CoA + 0.03 strcoa + 0.03 Myristoyl-CoA + 0.07 Iso-C17:0 CoA + 0.17 Anteiso-C17:0 CoA + 0.01 Iso-C14:0 CoA + 0.2 Iso-C15:0 CoA + 0.34 Anteiso-C15:0 CoA + 0.05 Iso-C16:0 CoA <-> CoA + 0.01 1ag3p_BS  (cytosol)

27. isotetradecanoyl-glycerol-3-phosphate O-acyltransferase, EC 2.3.1.15
   Glycerol-3-phosphate + fa1coa -> CoA + 1-isotetradecanoyl-sn-glycerol 3-phosphate  (cytosol)

28. isotetradecanoyl-1-acylglycerol-3-phosphate O-acyltransferase, EC 2.3.1.51
   fa1coa + 1-isotetradecanoyl-sn-glycerol 3-phosphate -> CoA + 1,2-diisotetradecanoyl-sn-glycerol 3-phosphate  (cytosol)

29. isotetradecanoyl-phosphatidate cytidylyltransferase, EC 2.7.7.41
   CTP + 1,2-diisotetradecanoyl-sn-glycerol 3-phosphate <-> PPi + CDP-1,2-diisotetradecanoylglycerol  (cytosol)

30. isotetradecanoyl-CDPdiacylglycerol-serine O-phosphatidyltransferase, EC 2.7.8.8
   L-Serine + CDP-1,2-diisotetradecanoylglycerol -> CMP + H+ + Diisotetradecanoylphosphatidylserine  (cytosol)

31. fatty-acid--CoA ligase (Iso-C14:0), EC 6.2.1.3
   ATP + CoA + H+ + fa1 -> PPi + AMP + Iso-C14:0 CoA  (cytosol)

32. KAS11, EC 2.3.1.41
   12 NADPH + 17 H+ + 6 Malonyl-CoA + Isovaleryl-CoA -> 5 H2O + 12 NADP + 7 CoA + 6 CO2 + fa11  (cytosol)

33. FACOAL170(ISO), EC 6.2.1.3
   ATP + CoA + H+ + fa11 -> PPi + AMP + fa11coa  (cytosol)

34. isoheptadecanoyl-glycerol-3-phosphate O-acyltransferase, EC 2.3.1.15
   Glycerol-3-phosphate + fa11coa -> CoA + 1-isoheptadecanoyl-sn-glycerol 3-phosphate  (cytosol)

35. isoheptadecanoyl-1-acylglycerol-3-phosphate O-acyltransferase, EC 2.3.1.51
   fa11coa + 1-isoheptadecanoyl-sn-glycerol 3-phosphate -> CoA + 1,2-diisoheptadecanoyl-sn-glycerol 3-phosphate  (cytosol)

36. isoheptadecanoyl-phosphatidate cytidylyltransferase, EC 2.7.7.41
   CTP + 1,2-diisoheptadecanoyl-sn-glycerol 3-phosphate <-> PPi + CDP-1,2-diisoheptadecanoylglycerol  (cytosol)

37. isoheptadecanoyl-CDPdiacylglycerol-serine O-phosphatidyltransferase, EC 2.7.8.8
   L-Serine + CDP-1,2-diisoheptadecanoylglycerol -> CMP + H+ + Diisoheptadecanoylphosphatidylserine  (cytosol)

38. fatty-acid--CoA ligase (Iso-C17:0), EC 6.2.1.3
   ATP + CoA + H+ + fa11 -> PPi + AMP + Iso-C17:0 CoA  (cytosol)

39. KAS12, EC 2.3.1.41
   12 NADPH + 17 H+ + 6 Malonyl-CoA + 2-Methylbutyryl-CoA -> 5 H2O + 12 NADP + 7 CoA + 6 CO2 + fa12  (cytosol)

40. FACOAL170(anteiso), EC 6.2.1.3
   ATP + CoA + H+ + fa12 -> PPi + AMP + fa12coa  (cytosol)

41. anteisoheptadecanoyl-glycerol-3-phosphate O-acyltransferase, EC 2.3.1.15
   Glycerol-3-phosphate + fa12coa -> CoA + 1-anteisoheptadecanoyl-sn-glycerol 3-phosphate  (cytosol)

42. anteisoheptadecanoyl-1-acylglycerol-3-phosphate O-acyltransferase, EC 2.3.1.51
   fa12coa + 1-anteisoheptadecanoyl-sn-glycerol 3-phosphate -> CoA + 1,2-dianteisoheptadecanoyl-sn-glycerol 3-phosphate  (cytosol)

43. anteisoheptadecanoyl-phosphatidate cytidylyltransferase, EC 2.7.7.41
   CTP + 1,2-dianteisoheptadecanoyl-sn-glycerol 3-phosphate <-> PPi + CDP-1,2-dianteisoheptadecanoylglycerol  (cytosol)

44. anteisoheptadecanoyl-CDPdiacylglycerol-serine O-phosphatidyltransferase, EC 2.7.8.8
   L-Serine + CDP-1,2-dianteisoheptadecanoylglycerol -> CMP + H+ + Dianteisoheptadecanoylphosphatidylserine  (cytosol)

45. fatty-acid--CoA ligase (anteiso-C17:0), EC 6.2.1.3
   ATP + CoA + H+ + fa12 -> PPi + AMP + Anteiso-C17:0 CoA  (cytosol)

46. KAS3, EC 2.3.1.41
   10 NADPH + 14 H+ + 5 Malonyl-CoA + Isovaleryl-CoA -> 4 H2O + 10 NADP + 6 CoA + 5 CO2 + fa3  (cytosol)

47. FACOAL150(ISO), EC 6.2.1.3
   ATP + CoA + H+ + fa3 -> PPi + AMP + fa3coa  (cytosol)

48. isopentadecanoyl-glycerol-3-phosphate O-acyltransferase, EC 2.3.1.15
   Glycerol-3-phosphate + fa3coa -> CoA + 1-isopentadecanoyl-sn-glycerol 3-phosphate  (cytosol)

49. isopentadecanoyl-1-acylglycerol-3-phosphate O-acyltransferase, EC 2.3.1.51
   fa3coa + 1-isopentadecanoyl-sn-glycerol 3-phosphate -> CoA + 1,2-diisopentadecanoyl-sn-glycerol 3-phosphate  (cytosol)

50. isopentadecanoyl-phosphatidate cytidylyltransferase, EC 2.7.7.41
   CTP + 1,2-diisopentadecanoyl-sn-glycerol 3-phosphate <-> PPi + CDP-1,2-diisopentadecanoylglycerol  (cytosol)

51. isopentadecanoyl-CDPdiacylglycerol-serine O-phosphatidyltransferase, EC 2.7.8.8
   L-Serine + CDP-1,2-diisopentadecanoylglycerol -> CMP + H+ + Diisopentadecanoylphosphatidylserine  (cytosol)

52. fatty-acid--CoA ligase (Iso-C15:0), EC 6.2.1.3
   ATP + CoA + H+ + fa3 -> PPi + AMP + Iso-C15:0 CoA  (cytosol)

53. KAS4, EC 2.3.1.41
   10 NADPH + 14 H+ + 5 Malonyl-CoA + 2-Methylbutyryl-CoA -> 4 H2O + 10 NADP + 6 CoA + 5 CO2 + fa4  (cytosol)

54. FACOAL150(anteiso), EC 6.2.1.3
   ATP + CoA + H+ + fa4 -> PPi + AMP + fa4coa  (cytosol)

55. anteisopentadecanoyl-glycerol-3-phosphate O-acyltransferase, EC 2.3.1.15
   Glycerol-3-phosphate + fa4coa -> CoA + 1-anteisopentadecanoyl-sn-glycerol 3-phosphate  (cytosol)

56. anteisopentadecanoyl-1-acylglycerol-3-phosphate O-acyltransferase, EC 2.3.1.51
   fa4coa + 1-anteisopentadecanoyl-sn-glycerol 3-phosphate -> CoA + 1,2-dianteisopentadecanoyl-sn-glycerol 3-phosphate  (cytosol)

57. anteisopentadecanoyl-phosphatidate cytidylyltransferase, EC 2.7.7.41
   CTP + 1,2-dianteisopentadecanoyl-sn-glycerol 3-phosphate <-> PPi + CDP-1,2-dianteisopentadecanoylglycerol  (cytosol)

58. anteisopentadecanoyl-CDPdiacylglycerol-serine O-phosphatidyltransferase, EC 2.7.8.8
   L-Serine + CDP-1,2-dianteisopentadecanoylglycerol -> CMP + H+ + Dianteisopentadecanoylphosphatidylserine  (cytosol)

59. fatty-acid--CoA ligase (anteiso-C15:0), EC 6.2.1.3
   ATP + CoA + H+ + fa4 -> PPi + AMP + Anteiso-C15:0 CoA  (cytosol)

60. KAS6, EC 2.3.1.41
   12 NADPH + 17 H+ + 6 Malonyl-CoA + Isobutyryl-CoA -> 5 H2O + 12 NADP + 7 CoA + 6 CO2 + fa6  (cytosol)

61. FACOAL160(ISO), EC 6.2.1.3
   ATP + CoA + H+ + fa6 -> PPi + AMP + fa6coa  (cytosol)

62. isohexadecanoyl-glycerol-3-phosphate O-acyltransferase, EC 2.3.1.15
   Glycerol-3-phosphate + fa6coa -> CoA + 1-isohexadecanoyl-sn-glycerol 3-phosphate  (cytosol)

63. isohexadecanoyl-1-acylglycerol-3-phosphate O-acyltransferase, EC 2.3.1.51
   fa6coa + 1-isohexadecanoyl-sn-glycerol 3-phosphate -> CoA + 1,2-diisohexadecanoyl-sn-glycerol 3-phosphate  (cytosol)

64. isohexadecanoyl-phosphatidate cytidylyltransferase, EC 2.7.7.41
   CTP + 1,2-diisohexadecanoyl-sn-glycerol 3-phosphate <-> PPi + CDP-1,2-diisohexadecanoylglycerol  (cytosol)

65. isohexadecanoyl-CDPdiacylglycerol-serine O-phosphatidyltransferase, EC 2.7.8.8
   L-Serine + CDP-1,2-diisohexadecanoylglycerol -> CMP + H+ + Diisohexadecanoylphosphatidylserine  (cytosol)

66. fatty-acid--CoA ligase (Iso-C16:0), EC 6.2.1.3
   ATP + CoA + H+ + fa6 -> PPi + AMP + Iso-C16:0 CoA  (cytosol)

67. b-ketoacyl synthetase (Anteiso-C17:1), EC 2.3.1.41
   11 NADPH + 16 H+ + 6 Malonyl-CoA + 2-Methylbutyryl-CoA <-> 5 H2O + 11 NADP + 7 CoA + 6 CO2 + Fatty acid (Anteiso-C17:1)  (cytosol)

68. fatty-acid--CoA ligase (anteiso-C17:1), EC 6.2.1.3
   ATP + CoA + Fatty acid (Anteiso-C17:1) -> PPi + AMP + Anteiso-C17:1 CoA  (cytosol)

69. b-ketoacyl synthetase (n-C18:0), EC 2.3.1.41
   16 NADPH + Acetyl-CoA + 23 H+ + 8 Malonyl-CoA -> 7 H2O + 16 NADP + 9 CoA + 8 CO2 + ocdca  (cytosol)

70. fatty-acid-CoA ligase (octadecanoate transport via vectoral Co-A coupling), EC 6.2.1.3
   ATP + CoA + H+ + ocdca -> PPi + AMP + strcoa  (cytosol)

71. stearoyl-1-acylglycerol-3-phosphate O-acyltransferase, EC 2.3.1.51
   strcoa + 1-octadecanoyl-sn-glycerol 3-phosphate -> CoA + 1,2-dioctadecanoyl-sn-glycerol 3-phosphate  (cytosol)

72. CDP-diacylglycerol synthetase (n-C18:0), EC 2.7.7.41
   CTP + 1,2-dioctadecanoyl-sn-glycerol 3-phosphate <-> PPi + CDP-1,2-dioctadecanoylglycerol  (cytosol)

73. Phosphatidylserine syntase (n-C18:0), EC 2.7.8.8
   L-Serine + CDP-1,2-dioctadecanoylglycerol -> CMP + H+ + phosphatidylserine dioctadecanoyl  (cytosol)

74. Phosphatidylserine decarboxylase (n-C18:0), EC 4.1.1.65
   2 H+ + phosphatidylserine dioctadecanoyl <-> CO2 + phosphatidylethanolamine dioctadecanoyl  (cytosol)

75. b-ketoacyl synthetase (n-C18:1), EC 2.3.1.41
   15 NADPH + Acetyl-CoA + 22 H+ + 8 Malonyl-CoA -> 7 H2O + 15 NADP + 9 CoA + 8 CO2 + octadecenoate  (cytosol)

76. fatty-acid-CoA ligase (octadecenoate transport via vectoral Co-A coupling), EC 6.2.1.3
   ATP + CoA + H+ + octadecenoate -> PPi + AMP + Octadecenoyl-CoA  (cytosol)

77. b-ketoacyl synthetase (Iso-C16:1), EC 2.3.1.41
   11 NADPH + 16 H+ + 6 Malonyl-CoA + Isobutyryl-CoA <-> 5 H2O + 11 NADP + 7 CoA + 6 CO2 + Fatty acid (Iso-C16:1)  (cytosol)

78. fatty-acid--CoA ligase (Iso-C16:1), EC 6.2.1.3
   ATP + CoA + Fatty acid (Iso-C16:1) -> PPi + AMP + Iso-C16:1 CoA  (cytosol)

79. b-ketoacyl synthetase (n-C16:1), EC 2.3.1.41
   13 NADPH + Acetyl-CoA + 19 H+ + 7 Malonyl-CoA -> 6 H2O + 13 NADP + 8 CoA + 7 CO2 + hexadecenoate  (cytosol)

80. fatty-acid-CoA ligase (hexadecenoate transport via vectoral Co-A coupling), EC 6.2.1.3
   ATP + CoA + H+ + hexadecenoate -> PPi + AMP + Hexadecenoyl-CoA  (cytosol)

81. b-ketoacyl synthetase (Iso-C17:1), EC 2.3.1.41
   11 NADPH + 16 H+ + 6 Malonyl-CoA + Isovaleryl-CoA <-> 5 H2O + 11 NADP + 7 CoA + 6 CO2 + Fatty acid (Iso-C17:1)  (cytosol)

82. fatty-acid--CoA ligase (Iso-C17:1), EC 6.2.1.3
   ATP + CoA + Fatty acid (Iso-C17:1) -> PPi + AMP + Iso-C17:1 CoA  (cytosol)

83. D-glucose O-acetyltransferase, EC 2.3.1.79
   Acetyl-CoA + D-Glucose -> CoA + 6-Acetyl-D-glucose  (cytosol)

84. Acetyl-CoA:hexanoate-CoA transferase, EC 2.8.3.8
   Acetyl-CoA + Hexanoate <-> Acetate + Hexanoyl-CoA  (cytosol)

85. O-Acetylhomoserine succinate-lyase (adding cysteine), EC 2.5.1.48
   Selenocysteine + O-Acetylhomoserine <-> Acetate + H+ + Selenocystathionine  (cytosol)

86. Selenocystathionine Lysteine-lyase (deaminating), EC 4.4.1.1
   H2O + Selenocystathionine <-> NH3 + 2-Oxobutyrate + Selenocysteine  (cytosol)

87. (S)-2-Aceto-2-hydroxybutanoate pyruvate-lyase (carboxylating), EC 2.2.1.6
   2-Oxobutyrate + 2-Hydroxyethyl-ThPP -> TPP + 2-Aceto-2-hydroxybutanoate  (cytosol)

88. D-xylulose-5-phosphate:thiamin diphosphate, EC 2.2.1.1, 2.2.1.3
   TPP + D-Xylulose5-phosphate <-> Glyceraldehyde3-phosphate + 2-(1,2-Dihydroxyethyl)-TPP  (cytosol)

89. D-Sedoheptulose-7-phosphate:thiamin diphosphate, EC 2.2.1.1
   TPP + Sedoheptulose7-phosphate <-> ribose-5-phosphate + 2-(1,2-Dihydroxyethyl)-TPP  (cytosol)

90. 2-oxobutanoate:ferredoxin 2-oxidoreductase (CoA-propionylating), EC 1.2.7.1, 1.2.7.2
   CoA + 2-Oxobutyrate + Oxidizedferredoxin <-> CO2 + H+ + Propionyl-CoA + Reducedferredoxin  (cytosol)

91. L-Glutamate:ferredoxin oxidoreductase (transaminating), EC 1.4.7.1
   2 L-Glutamate + Oxidizedferredoxin <-> 2-Oxoglutarate + L-Glutamine + 2 H+ + Reducedferredoxin  (cytosol)

92. 4-Hydroxy-L-glutamate:2-oxoglutarate aminotransferase, EC 2.6.1.23, 2.6.1.1
   2-Oxoglutarate + 4-Hydroxy-L-glutamate <-> L-Glutamate + 4-Hydroxy-2-oxoglutarate  (cytosol)

93. 10-Formyltetrahydrofolate:L-glutamate ligase (ADP-forming), EC 6.3.2.12, 6.3.2.17
   ATP + L-Glutamate + 10-Formyltetrahydrofolate -> ADP + Phosphate + H+ + 10-Formyl-THF-L-glutamate  (cytosol)

94. 10-Formyltetrahydrofolyl L-glutamate:L-glutamate gamma-ligase, EC 6.3.2.17
   ATP + L-Glutamate + 10-Formyl-THF-L-glutamate -> ADP + Phosphate + H+ + 10-Formyl-THF-polyglutamate  (cytosol)

95. Aromatic-amino-acid:2-oxoglutarate aminotransferase, EC 2.6.1.57
   L-Glutamate + Aromatic oxo acid -> 2-Oxoglutarate + 3 H+ + Aromatic amino acid  (cytosol)

96. 2-oxoglutarate synthase (rev), EC 1.2.7.3
   CO2 + H+ + Succinyl-CoA + Reducedferredoxin <-> CoA + 2-Oxoglutarate + Oxidizedferredoxin  (cytosol)

97. rxn11732, EC 1.1.1.95
   NADH + 2-Oxoglutarate + H+ -> NAD + 2-Hydroxyglutarate  (cytosol)

98. Reduced ferredoxin:H+ oxidoreductase, EC 1.12.7.2
   2 Oxidizedferredoxin + H2 -> 2 H+ + 2 Reducedferredoxin  (cytosol)

99. 3-(indol-3-yl)pyruvate:ferredoxin oxidoreductase, EC 1.2.7.8
   CO2 + H+ + S-2-(Indol-3-yl)acetyl-CoA + Reducedferredoxin -> CoA + Indolepyruvate + Oxidizedferredoxin  (cytosol)

100. (5-Glutamyl)-peptide:amino-acid 5-glutamyltransferase, EC 2.3.2.2
   L-Glutamate + H+ + L-3-Cyanoalanine -> H2O + CO2 + gamma-Glutamyl-3-aminopropiononitrile  (cytosol)

101. (5-Glutamyl)-peptide:amino-acid 5-glutamyltransferase, EC 2.3.2.2
   H2O + R-S-Glutathione <-> L-Glutamate + R-S-Alanylglycine  (cytosol)

102. Acetyl-CoA:histone acetyltransferase, EC 2.3.1.48
   Acetyl-CoA + Histone-L-lysine -> CoA + Acetylhistone  (cytosol)

103. Phosphoenolpyruvate:protein-L-histidine N-pros-phosphotransferase, EC 2.7.3.9
   Pyruvate + H+ + Protein N-pros-phosphohistidine -> Phosphoenolpyruvate + Protein histidine  (cytosol)

104. CTP:pyruvate O2-phosphotransferase, EC 2.7.1.40
   Phosphoenolpyruvate + CDP -> Pyruvate + CTP  (cytosol)

105. PDH2, EC 1.2.7.1
   CoA + Pyruvate + FMN + H+ -> CO2 + Acetyl-CoA + FMNH2  (cytosol)

106. TMDSf, EC 2.1.1.45
   5-10-Methylenetetrahydrofolate + dUMP + FMNH2 <-> FMN + Tetrahydrofolate + dTMP  (cytosol)

107. 5,6,7,8-Tetrahydrofolate:NAD+ oxidoreductase, EC 1.5.1.3
   NAD + Tetrahydrofolate -> NADH + 3 H+ + Folate  (cytosol)

108. 5,6,7,8-Tetrahydrofolate:NADP+ oxidoreductase, EC 1.5.1.3
   NADP + Tetrahydrofolate -> NADPH + 3 H+ + Folate  (cytosol)

109. 4-oxalcitromalate aldolase, EC 4.1.3.17
   4-oxalcitromalate <-> Pyruvate + Oxaloacetate  (cytosol)

110. rxn90004, EC 2.7.1.40
   Pyruvate + dCTP <-> Phosphoenolpyruvate + dCDP  (cytosol)

111. UTP:pyruvate O2-phosphotransferase, EC 2.7.1.40
   UDP + Phosphoenolpyruvate -> Pyruvate + UTP  (cytosol)

112. rxn90005, EC 2.7.1.40
   Pyruvate + TTP <-> Phosphoenolpyruvate + dTDP  (cytosol)

113. ITP:pyruvate O2-phosphotransferase, EC 2.7.1.40
   Phosphoenolpyruvate + IDP -> Pyruvate + ITP  (cytosol)

114. ITP:D-hexose 6-phosphotransferase, EC 2.7.1.1
   D-Glucose + ITP -> D-glucose-6-phosphate + IDP  (cytosol)

115. D-Glucose-6-phosphate ketol-isomerase, EC 5.3.1.9
   D-glucose-6-phosphate <-> D-fructose-6-phosphate  (cytosol)

116. CTP:D-fructose-6-phosphate 1-phosphotransferase, EC 2.7.1.11
   CTP + D-fructose-6-phosphate -> CDP + D-fructose-1,6-bisphosphate  (cytosol)

117. UTP:D-fructose-6-phosphate 1-phosphotransferase, EC 2.7.1.11
   UTP + D-fructose-6-phosphate -> UDP + D-fructose-1,6-bisphosphate  (cytosol)

118. ITP:D-fructose-6-phosphate 1-phosphotransferase, EC 2.7.1.11
   ITP + D-fructose-6-phosphate -> IDP + D-fructose-1,6-bisphosphate  (cytosol)

119. ITP:D-hexose 6-phosphotransferase, EC 2.7.1.1
   ITP + D-Hexose <-> IDP + D-Hexose 6-phosphate  (cytosol)

120. adentylate kinase (ITP), EC 2.7.4.3
   AMP + ITP <-> ADP + IDP  (cytosol)

121. ITP:D-hexose 6-phosphotransferase, EC 2.7.1.1
   ITP + D-Fructose -> D-fructose-6-phosphate + IDP  (cytosol)

122. ITP:D-hexose 6-phosphotransferase, EC 2.7.1.1
   ITP + D-Mannose -> IDP + D-mannose-6-phosphate  (cytosol)

123. ITP:Sedoheptulose 7-phosphate 1-phosphotransferase, EC 2.7.1.11
   ITP + Sedoheptulose7-phosphate -> IDP + Sedoheptulose 1,7-bisphosphate  (cytosol)

124. ITP:D-hexose 6-phosphotransferase, EC 2.7.1.1
   ITP + GLUM -> IDP + D-Glucosamine phosphate  (cytosol)

125. ITP:D-hexose 6-phosphotransferase, EC 2.7.1.1
   ITP + Sorbitol -> IDP + Sorbitol 6-phosphate  (cytosol)

126. UTP:Sedoheptulose 7-phosphate 1-phosphotransferase, EC 2.7.1.11
   UTP + Sedoheptulose7-phosphate -> UDP + Sedoheptulose 1,7-bisphosphate  (cytosol)

127. UDP-N-acetylglucosamine diphosphorylase, EC 2.7.7.23
   UTP + N-Acetyl-D-glucosamine1-phosphate <-> PPi + UDP-N-acetyl-D-galactosamine  (cytosol)

128. L-aspartate:NAD+ oxidoreductase (deaminating), EC 1.4.1.21
   NADH + NH3 + Oxaloacetate + H+ -> H2O + NAD + L-Aspartate  (cytosol)

129. L-aspartate:NADP+ oxidoreductase (deaminating), EC 1.4.1.21
   NADPH + NH3 + Oxaloacetate + H+ -> H2O + NADP + L-Aspartate  (cytosol)

130. CTP:Sedoheptulose 7-phosphate 1-phosphotransferase, EC 2.7.1.11
   CTP + Sedoheptulose7-phosphate -> CDP + Sedoheptulose 1,7-bisphosphate  (cytosol)

131. CDP-diacylglycerol synthetase (n-C12:0), EC 2.7.7.41
   CTP + 1,2-didodecanoyl-sn-glycerol 3-phosphate <-> PPi + CDP-1,2-didodecanoylglycerol  (cytosol)

132. Phosphatidylserine syntase (n-C12:0), EC 2.7.8.8
   L-Serine + CDP-1,2-didodecanoylglycerol -> CMP + H+ + phosphatidylserine didodecanoyl  (cytosol)

133. Phosphatidylserine decarboxylase (n-C12:0), EC 4.1.1.65
   2 H+ + phosphatidylserine didodecanoyl <-> CO2 + phosphatidylethanolamine didodecanoyl  (cytosol)

134. CDP-diacylglycerol synthetase (n-C14:0), EC 2.7.7.41
   CTP + 1,2-ditetradecanoyl-sn-glycerol 3-phosphate <-> PPi + CDP-1,2-ditetradecanoylglycerol  (cytosol)

135. Phosphatidylserine syntase (n-C14:0), EC 2.7.8.8
   L-Serine + CDP-1,2-ditetradecanoylglycerol -> CMP + H+ + phosphatidylserine ditetradecanoyl  (cytosol)

136. Phosphatidylserine decarboxylase (n-C14:0), EC 4.1.1.65
   2 H+ + phosphatidylserine ditetradecanoyl <-> CO2 + phosphatidylethanolamine ditetradecanoyl  (cytosol)

137. CDP-diacylglycerol synthetase (n-C14:1), EC 2.7.7.41
   CTP + 1,2-ditetradec-7-enoyl-sn-glycerol 3-phosphate <-> PPi + CDP-1,2-ditetradec-7-enoylglycerol  (cytosol)

138. Phosphatidylserine syntase (n-C14:1), EC 2.7.8.8
   L-Serine + CDP-1,2-ditetradec-7-enoylglycerol -> CMP + H+ + phosphatidylserine ditetradec-7-enoyl  (cytosol)

139. Phosphatidylserine decarboxylase (n-C14:1), EC 4.1.1.65
   2 H+ + phosphatidylserine ditetradec-7-enoyl <-> CO2 + phosphatidylethanolamine ditetradec-7-enoyl  (cytosol)

140. CDP-diacylglycerol synthetase (n-C16:0), EC 2.7.7.41
   CTP + 1,2-dihexadecanoyl-sn-glycerol 3-phosphate <-> PPi + CDP-1,2-dihexadecanoylglycerol  (cytosol)

141. Phosphatidylserine syntase (n-C16:0), EC 2.7.8.8
   L-Serine + CDP-1,2-dihexadecanoylglycerol -> CMP + H+ + phosphatidylserine dihexadecanoyl  (cytosol)

142. Phosphatidylserine decarboxylase (n-C16:0), EC 4.1.1.65
   2 H+ + phosphatidylserine dihexadecanoyl <-> CO2 + phosphatidylethanolamine dihexadecanoyl  (cytosol)

143. CDP-diacylglycerol synthetase (n-C16:1), EC 2.7.7.41
   CTP + 1,2-dihexadec-9-enoyl-sn-glycerol 3-phosphate <-> PPi + CDP-1,2-dihexadec-9-enoylglycerol  (cytosol)

144. Phosphatidylserine syntase (n-C16:1), EC 2.7.8.8
   L-Serine + CDP-1,2-dihexadec-9-enoylglycerol -> CMP + H+ + phosphatidylserine dihexadec-9-enoyl  (cytosol)

145. Phosphatidylserine decarboxylase (n-C16:1), EC 4.1.1.65
   2 H+ + phosphatidylserine dihexadec-9-enoyl <-> CO2 + phosphatidylethanolamine dihexadec-9enoyl  (cytosol)

146. cyclopropane fatty acid synthase (Phosphatidylethanolamine, n-C16:0), EC 2.1.1.79
   2 S-Adenosyl-L-methionine + phosphatidylethanolamine dihexadec-9enoyl -> 2 S-Adenosyl-homocysteine + 3 H+ + cyclopropane phosphatidylethanolamine dihexadec-9,10-cyclo-anoyl  (cytosol)

147. CDP-diacylglycerol synthetase (n-C18:1), EC 2.7.7.41
   CTP + 1,2-dioctadec-11-enoyl-sn-glycerol 3-phosphate <-> PPi + CDP-1,2-dioctadec-11-enoylglycerol  (cytosol)

148. Phosphatidylserine syntase (n-C18:1), EC 2.7.8.8
   L-Serine + CDP-1,2-dioctadec-11-enoylglycerol -> CMP + H+ + phosphatidylserine dioctadec-11-enoyl  (cytosol)

149. Phosphatidylserine decarboxylase (n-C18:1), EC 4.1.1.65
   2 H+ + phosphatidylserine dioctadec-11-enoyl <-> CO2 + phosphatidylethanolamine dioctadec-11-enoyl  (cytosol)

150. cyclopropane fatty acid synthase (Phosphatidylethanolamine, n-C18:0), EC 2.1.1.79
   2 S-Adenosyl-L-methionine + phosphatidylethanolamine dioctadec-11-enoyl -> 2 S-Adenosyl-homocysteine + 3 H+ + cyclopropane phosphatidylethanolamine dioctadec-11,12-cyclo-anoyl  (cytosol)

151. ribonucleoside-triphosphate reductase (CTP) (flavodoxin)
   CTP + flavodoxin (reduced) <-> H2O + dCTP + flavodoxin (oxidized)  (cytosol)

152. flavodoxin reductase (NADPH), EC 1.18.1.2
   NADPH + H+ + flavodoxin (oxidized) <-> NADP + flavodoxin (reduced)  (cytosol)

153. ribonucleoside-triphosphate reductase (ATP) (flavodoxin)
   ATP + flavodoxin (reduced) <-> H2O + dATP + flavodoxin (oxidized)  (cytosol)

154. rxn90003, EC 2.7.2.3
   H+ + dATP + 3-Phosphoglycerate <-> dADP + 1,3-Bisphospho-D-glycerate  (cytosol)

155. 3-Phospho-D-glyceroyl phosphate phosphohydrolase, EC 3.6.1.7
   H2O + 1,3-Bisphospho-D-glycerate -> Phosphate + 2 H+ + 3-Phosphoglycerate  (cytosol)

156. rxn90002, EC 2.7.2.3
   H+ + 3-Phosphoglycerate + dGTP <-> 1,3-Bisphospho-D-glycerate + dGDP  (cytosol)

157. mevalonate kinase (ctp), EC 2.7.1.36
   CTP + Mevalonic acid -> CDP + 5-phosphomevalonate  (cytosol)

158. phosphopantothenate-cysteine ligase, EC 6.3.2.5
   CTP + L-Cysteine + 4-phosphopantothenate -> Phosphate + H+ + CDP + (R)-4'-Phosphopantothenoyl-L-cysteine  (cytosol)

159. Acetamide amidohydrolase, EC 3.5.1.4
   H2O + Acetamide -> NH3 + Acetate  (cytosol)

160. ATP:D-fructose 6-phosphotransferase, EC 2.7.1.1, 2.7.1.4
   ATP + D-Fructose -> ADP + D-fructose-6-phosphate  (cytosol)

161. 6-Phospho-beta-D-glucosyl-(1,4)-D-gluxose glucohydrolase, EC 3.2.1.86
   H2O + cellobiose 6-phoshate -> D-Glucose + D-glucose-6-phosphate  (cytosol)

162. Amylomaltase (maltohexaose), EC 2.4.1.25
   Maltose + Maltohexaose <-> D-Glucose + Maltoheptaose  (cytosol)

163. Glucokinase, EC 2.7.1.2
   ATP + D-Glucose -> ADP + beta-D-Glucose 6-phosphate  (cytosol)

164. Glycerone phosphate phosphohydrolase (alkaline optimum), EC 3.1.3.1
   H2O + Glycerone-phosphate -> Phosphate + H+ + Glycerone  (cytosol)

165. Dethiobiotin:sulfur sulfurtransferase, EC 2.8.1.6
   2 S + Dethiobiotin -> BIOT + H2S  (cytosol)

166. Biotin:apo-[acetyl-CoA:carbondioxide ligase (ADP-forming)] ligase, EC 6.3.4.15
   ATP + H+ + BIOT + Apo-[acetyl-CoA carboxylase] -> PPi + AMP + Holo-[acetyl-CoA carboxylase]  (cytosol)

167. protein N6-(octanoyl)lysine:sulfur sulfurtransferase, EC 2.8.1.8
   2 S-Adenosyl-L-methionine + 2 H2S + Protein N6-(octanoyl)lysine -> 2 L-Methionine + 2 5'-Deoxyadenosine + Protein N6-(lipoyl)lysine  (cytosol)